# Carbon fixation pathways in prokaryotes - Aureispira anguillae
KEGG pathway aup00720
Organism: Aureispira anguillae (Prokaryotes > Bacteria > Bacteroidota > Aureispira)
Genes are placed on KEGG's reference pathway by orthology. The organism may not use every step.
Only part of this genome's gene assignments is listed here.
Class: Metabolism > Energy metabolism

Carbon fixation is an important pathway for autotrophs living in various environments. Plants and cyanobacteria fix CO2 as organic compounds using solar energy mainly by the reductive pentose phosphate cycle (also called Calvin cycle, Calvin-Benson cycle, or Calvin-Benson-Bassham cycle). There are, at least, five additional carbon fixation pathways known to exist in autotrophic bacteria and archaea, which differ in reducing compounds, energy source, and oxygen sensitivity of enzymes. (i) The reductive citric acid cycle (Arnon-Buchanan cycle) is found in microaerophiles and anaerobes, such as green sulfur bacteria. In one complete turn of this cycle, four molecules of CO2 are fixed by the enzymes that are sensitive to oxygen, resulting in the production of one molecule of oxaloacetate, which is itself an intermediate of the cycle. (ii) The reductive acetyl-CoA pathway (Wood-Ljungdahl pathway) is found in strictly anaerobic bacteria and archaea (Proteobacteria, Planctomycetes, Spirochaetes, and Euryarchaeota), some of which are methane-forming. A bifunctional enzyme, carbon monoxide dehydrogenase/acetyl-CoA synthase, catalyzes the reactions from CO2 to CO and from CO2 to a methyl group, and then to generate acetyl-CoA. (iii) The 3-hydroxypropionate bicycle is found in some green non-sulphur bacteria of the family Chloroflexaceae. In one complete turn of this bicycle, three molecules of bicarbonate are converted into one molecule of pyruvate. In addition, this bicycle provides the secondary benefit of useful intermediates for biosynthesis: acetyl-CoA, glyoxylate, and succinyl-CoA. (iv) The hydroxypropionate-hydroxybutyrate cycle is found in aerobic Crenarchaeota, Acidianus, Metallosphaera, and Sulfolobales. Some of the intermediates and the carboxylation reactions are the same as in the 3-hydroxypropionate bicycle. One complete turn of this cycle generates two molecules of acetyl-CoA, one of which is reutilized in the the cycle and the other is removed for cell material biosynthesis. (v) The dicarboxylate-hydroxybutyrate cycle was named after its intermediates: succinate (a kind of dicarboxylate) and hydroxybutyrate. This cycle has been found only in Ignicoccus hospitals, a strictly anaerobic hyperthermophilic archaea. Recent genome study suggests that this cycle may exist in Desulfurococcales (to which Ignicoccus belongs) and Thermoproteales (a taxon close to the origin of archaea). The first half of the cycle, from acetyl-CoA to succinate-CoA, corresponds to the reductive citric acid cycle and the latter half of the cycle, from succinate-CoA to two molecules of acetyl-CoA, corresponds to the hydroxypropionate-hydroxybutyrate cycle.

Reductive citrate cycle (Arnon-Buchanan cycle) (module M00173, partly present):
Step 1: Acetyl-CoA => Pyruvate. Reaction R01196 or R10866.
Step 2: Pyruvate => Phosphoenolpyruvate. Reaction R00199 or R00206.
Step 3: Phosphoenolpyruvate => Oxaloacetate. Reaction R00345.
* Alternative to steps 2-3: Pyruvate => Oxaloacetate. ATP + Pyruvate + HCO3- <=> ADP + Orthophosphate + Oxaloacetate (R00344, EC 6.4.1.1). Catalysed by pyruvate carboxylase: AsAng_0020060; pyruvate carboxylase subunit A: AsAng_0036300.
Step 4: Oxaloacetate => (S)-Malate. (S)-Malate + NAD+ <=> Oxaloacetate + NADH + H+ (R00342, EC 1.1.1.37). Catalysed by malate dehydrogenase: AsAng_0061510.
Step 5: (S)-Malate <=> Fumarate. (S)-Malate <=> Fumarate + H2O (R01082, EC 4.2.1.2). Catalysed by fumarate hydratase, class II: AsAng_0039560.
Step 6: Fumarate <=> Succinate. Quinone + Succinate <=> Hydroquinone + Fumarate (R02164, EC 1.3.5.1). Catalysed by succinate dehydrogenase flavoprotein subunit: AsAng_0046320; succinate dehydrogenase iron-sulfur subunit: AsAng_0046330.
Step 7: Succinate => Succinyl-CoA. ATP + Succinate + CoA <=> ADP + Orthophosphate + Succinyl-CoA (R00405, EC 6.2.1.5). Catalysed by succinyl-CoA synthetase alpha subunit: AsAng_0047860; succinyl-CoA synthetase beta subunit: AsAng_0059690.
Step 8: Succinyl-CoA => 2-Oxoglutarate. Reaction R01197.
Step 9: 2-Oxoglutarate => Isocitrate. Isocitrate + NADP+ <=> 2-Oxoglutarate + CO2 + NADPH + H+ (R00267, EC 1.1.1.42). Catalysed by isocitrate dehydrogenase: AsAng_0058120.
Step 10: Isocitrate => cis-Aconitate. Isocitrate <=> cis-Aconitate + H2O (R01900, EC 4.2.1.3). Catalysed by aconitate hydratase: AsAng_0024870.
Step 11: cis-Aconitate => Citrate. Citrate <=> cis-Aconitate + H2O (R01325, EC 4.2.1.3). Catalysed by aconitate hydratase: AsAng_0024870.
Step 12: Citrate => (3S)-Citryl-CoA. Reaction R01322.
Step 13: (3S)-Citryl-CoA => Oxaloacetate + Acetyl-CoA. Reaction R00354.

Further reactions:
* Acetyl-CoA => Malonyl-CoA. ATP + Acetyl-CoA + HCO3- <=> ADP + Orthophosphate + Malonyl-CoA (R00742, EC 6.4.1.2). Catalysed by acetyl-CoA carboxylase, biotin carboxylase subunit: AsAng_0000370; acetyl-CoA carboxylase carboxyl transferase subunit alpha: AsAng_0010210; acetyl-CoA carboxylase carboxyl transferase subunit beta: AsAng_0034240.
* (S)-Methylmalonyl-CoA => (R)-Methylmalonyl-CoA. (R)-Methylmalonyl-CoA <=> (S)-Methylmalonyl-CoA (R02765, EC 5.1.99.1). Catalysed by methylmalonyl-CoA/ethylmalonyl-CoA epimerase: AsAng_0057970.
* (R)-Methylmalonyl-CoA <=> Succinyl-CoA (R00833, EC 5.4.99.2). Catalysed by methylmalonyl-CoA mutase: AsAng_0056960.
* Acetoacetyl-CoA => Acetyl-CoA. 2 Acetyl-CoA <=> CoA + Acetoacetyl-CoA (R00238, EC 2.3.1.9). Catalysed by acetyl-CoA C-acetyltransferase: AsAng_0010930, AsAng_0025230.
* Formate + Tetrahydrofolate => 10-Formyltetrahydrofolate. Tetrahydrofolate + Formate + ATP <=> ADP + Orthophosphate + 10-Formyltetrahydrofolate (R00943, EC 6.3.4.3). Catalysed by formate--tetrahydrofolate ligase: AsAng_0033050.
* 10-Formyltetrahydrofolate => 5,10-Methenyltetrahydrofolate. 5,10-Methenyltetrahydrofolate + H2O <=> 10-Formyltetrahydrofolate + H+ (R01655, EC 3.5.4.9). Catalysed by methylenetetrahydrofolate dehydrogenase (NADP+) / methenyltetrahydrofolate cyclohydrolase: AsAng_0033460.
* 5,10-Methenyltetrahydrofolate => 5,10-Methylenetetrahydrofolate. 5,10-Methylenetetrahydrofolate + NADP+ <=> 5,10-Methenyltetrahydrofolate + NADPH (R01220, EC 1.5.1.5). Catalysed by methylenetetrahydrofolate dehydrogenase (NADP+) / methenyltetrahydrofolate cyclohydrolase: AsAng_0033460.
* 5,10-Methylenetetrahydrofolate => 5-Methyltetrahydrofolate. 5-Methyltetrahydrofolate + NAD+ <=> 5,10-Methylenetetrahydrofolate + NADH + H+ (R07168, EC 1.5.1.54). Catalysed by methylenetetrahydrofolate reductase (NADH): AsAng_0051910.
* Acetyl phosphate <=> Acetate. ATP + Acetate <=> ADP + Acetyl phosphate (R00315, EC 2.7.2.1). Catalysed by acetate kinase: AsAng_0007820.
* Acetate => Acetyl-CoA. ATP + Acetate + CoA <=> AMP + Diphosphate + Acetyl-CoA (R00235, EC 6.2.1.1). Catalysed by acetyl-CoA synthetase: AsAng_0058170.
